A KEGG organism pathway
Organism: Enterocloster clostridioformis (Prokaryotes > Bacteria > Clostridia > Enterocloster)
Projected from a reference pathway through KEGG orthologs, so not all of it need apply to this organism.
Only part of this genome's gene assignments is listed here.

## Reaction sequence 1 (genes listed for only part of it)
1. D-Glucose 1-phosphate => UDP-glucose. Reaction R00289.
2. UDP-glucose => Amylose. Reaction R00292.
3. From the substrate of step 1: D-Glucose 1-phosphate => ADP-glucose. ATP + D-Glucose 1-phosphate <=> Diphosphate + ADP-glucose (R00948, EC 2.7.7.27). Catalysed by glucose-1-phosphate adenylyltransferase: glgD (QMP25_27440), QMP25_27445.
4. ADP-glucose => Amylose. ADP-glucose + Amylose <=> ADP + Amylose (R02421, EC 2.4.1.21). Catalysed by starch synthase: glgA (QMP25_00950).
5. Amylose <=> Starch (R02110, EC 2.4.1.18). Catalysed by 1,4-alpha-glucan branching enzyme: glgB (QMP25_28170), glgB (QMP25_31795).

## Further reactions
Starch => D-Glucose 1-phosphate. Starch + Orthophosphate <=> Amylose + D-Glucose 1-phosphate (R02111, EC 2.4.1.1). Catalysed by glycogen phosphorylase: QMP25_13915; 4-alpha-glucanotransferase: malQ (QMP25_14920), malQ (QMP25_21895), malQ (QMP25_24910).
D-Glucose 1-phosphate => CDP-glucose. CTP + D-Glucose 1-phosphate <=> Diphosphate + CDP-glucose (R00956, EC 2.7.7.33). Catalysed by glucose-1-phosphate cytidylyltransferase: rfbF (QMP25_25710).
D-Glucose => D-Glucose 6-phosphate. ATP + D-Glucose <=> ADP + D-Glucose 6-phosphate (R00299, EC 2.7.1.2). Catalysed by glucokinase: QMP25_09900.
D-Glucose 6-phosphate <=> D-Fructose 6-phosphate (R00771, EC 5.3.1.9). Catalysed by glucose-6-phosphate isomerase: QMP25_27520.
alpha,alpha-Trehalose => alpha,alpha'-Trehalose 6-phosphate. alpha,alpha-Trehalose + Protein N(pi)-phospho-L-histidine <=> alpha,alpha'-Trehalose 6-phosphate + Protein histidine (R02780, EC 2.7.1.201). Catalysed by trehalose PTS system EIIBC or EIIBCA component: treP (QMP25_25965).
Cellobiose => D-Glucose. Cellobiose + H2O <=> 2 D-Glucose (R00306, EC 3.2.1.21). Catalysed by beta-glucosidase: QMP25_19455.
Cellobiose => 6-Phospho-beta-D-glucosyl-(1,4)-D-glucose. Protein N(pi)-phospho-L-histidine + Cellobiose <=> Protein histidine + 6-Phospho-beta-D-glucosyl-(1,4)-D-glucose (R11172, EC 2.7.1.205). Catalysed by cellobiose PTS system EIIC component: celB (QMP25_08455), QMP25_28190, QMP25_38290, QMP25_38305.
6-Phospho-beta-D-glucosyl-(1,4)-D-glucose => D-Glucose 6-phosphate + D-Glucose. 6-Phospho-beta-D-glucosyl-(1,4)-D-glucose + H2O <=> D-Glucose + D-Glucose 6-phosphate (R00839, EC 3.2.1.86). Catalysed by 6-phospho-beta-glucosidase: QMP25_28200; 6-phospho-beta-glucosidase: QMP25_19360.
Cellulose => Cellodextrin. Cellulose + H2O <=> Cellulose + Cellodextrin (R11307, EC 3.2.1.4). Catalysed by endoglucanase: QMP25_07330.
Cellodextrin => Cellobiose + D-Glucose. Cellodextrin + (n-2) H2O <=> (n-2) D-Glucose + Cellobiose (R02887, EC 3.2.1.21). Catalysed by beta-glucosidase: QMP25_19455.
Cellodextrin <=> Cellobiose (R11308, EC 3.2.1.4). Catalysed by endoglucanase: QMP25_07330.
Maltose => D-Glucose. Maltose + H2O <=> 2 D-Glucose (R00028, EC 3.2.1.20). Catalysed by alpha-glucosidase: QMP25_28340, QMP25_34605.
Maltose => Maltose 6'-phosphate. Protein N(pi)-phospho-L-histidine + Maltose <=> Protein histidine + Maltose 6'-phosphate (R04111, EC 2.7.1.208). Catalysed by maltose PTS system EIICB or EIICBA component: QMP25_21885.
Maltose 6'-phosphate => Maltose. Maltose 6'-phosphate + H2O <=> Maltose + Orthophosphate (R10486, EC 3.1.3.90). Catalysed by maltose 6'-phosphate phosphatase: QMP25_21890.
Maltose => D-Glucose + Amylose. Amylose + n D-Glucose <=> n Maltose (R05196, EC 2.4.1.25). Catalysed by 4-alpha-glucanotransferase: malQ.
Sucrose => D-Glucose + D-Fructose. Sucrose + H2O <=> D-Fructose + D-Glucose (R00801, EC 3.2.1.20, 3.2.1.26). Catalysed by alpha-glucosidase: QMP25_28340, QMP25_34605; beta-fructofuranosidase: QMP25_37875.
D-Fructose => D-Fructose 6-phosphate. ATP + D-Fructose <=> ADP + D-Fructose 6-phosphate (R00760, EC 2.7.1.4). Catalysed by fructokinase: QMP25_09895.
Sucrose 6-phosphate => D-Fructose + D-Glucose 6-phosphate. Sucrose 6-phosphate + H2O <=> D-Fructose + D-Glucose 6-phosphate (R03921, EC 3.2.1.26). Catalysed by beta-fructofuranosidase: QMP25_37875.
beta-D-Glucoside => D-Glucose. beta-D-Glucoside + H2O <=> D-Glucose + ROH (R03527, EC 3.2.1.21). Catalysed by beta-glucosidase: QMP25_19455.

Name of this pathway: Starch and sucrose metabolism - Enterocloster clostridioformis
KEGG pathway eclf00500
Class: Metabolism > Carbohydrate metabolism

## Modules complete in this genome
Glycogen biosynthesis, glucose-1P => glycogen/starch (M00854)
